Organism: Acer truncatum
Source: MapMan bin assignment (PLAZA 5.0)

Genes assigned to this bin (3):
- Atru.chr1.4127
- Atru.chr13.2382
- Atru.chr7.1768

MapMan bin: Multi-process regulation > phosphatidylinositol and inositol phosphate system > degradation > SAC phosphoinositide phosphatase activities > SAC-group-I phosphoinositide 3,5-phosphatase
Identifier: 27.5.2.7.1
Parent bin: Multi-process regulation > phosphatidylinositol and inositol phosphate system > degradation > SAC phosphoinositide phosphatase activities
